Pathway: Ether lipid metabolism - Amycolatopsis mediterranei S699
KEGG pathway amn00565
Organism: Amycolatopsis mediterranei S699 (Prokaryotes > Bacteria > Actinomycetota > Amycolatopsis)
Derived from the reference map by orthology, which does not show that the pathway is active here.
Class: Metabolism > Lipid metabolism

Reactions:
* O-1-Alk-1-enyl-2-acyl-sn-glycero-3-phosphoethanolamine => 1-Alkenyl-2-acylglycerol. O-1-Alk-1-enyl-2-acyl-sn-glycero-3-phosphoethanolamine + H2O <=> 1-Alkenyl-2-acylglycerol + Ethanolamine phosphate (R07381, EC 3.1.4.3). Catalysed by phospholipase C: RAM_16410.
* Acylglycerone phosphate => O-Alkylglycerone phosphate. Acylglycerone phosphate + Long-chain alcohol <=> O-Alkylglycerone phosphate + Long-chain acid anion (R04311, EC 2.5.1.26). Catalysed by alkyldihydroxyacetonephosphate synthase: RAM_43215.

Compounds on the reference map, across all species:
sn-Glycero-3-phosphocholine; Plasmenylcholine; sn-Glycero-3-phosphoethanolamine; 2-Acetyl-1-alkyl-sn-glycero-3-phosphate; 1-Alkyl-sn-glycerol; 1-Alkyl-2-acylglycerol; Acylglycerone phosphate; 1-Alkenyl-2-acylglycerol; O-Alkylglycerone phosphate; 1-Alkyl-2-acetyl-sn-glycerol; 1-Alkyl-sn-glycero-3-phosphate; 1-Organyl-2-lyso-sn-glycero-3-phosphocholine; 1-O-Alkyl-2-acetyl-3-acyl-sn-glycerol; 1-Alkyl-2-acylglycerophosphoethanolamine; 1-(1-Alkenyl)-sn-glycero-3-phosphocholine; 2-Acetyl-1-alkyl-sn-glycero-3-phosphocholine; 1-(1-Alkenyl)-sn-glycero-3-phosphoethanolamine; O-1-Alk-1-enyl-2-acyl-sn-glycero-3-phosphoethanolamine; 1-Radyl-2-acyl-sn-glycero-3-phosphocholine; 2-Acyl-1-alkyl-sn-glycero-3-phosphate; 1-(1-Alkenyl)-sn-glycerol; 1-(1-Alkenyl)-sn-glycero-3-phosphate; 2-Acyl-1-(1-alkenyl)-sn-glycero-3-phosphate; Seminolipid; Galactosyl-1-alkyl-2-acylglycerol

Related pathways:
* Glycerophospholipid metabolism
